Histidine biosynthesis in Rathayibacter toxicus 70137

Genome GCF_000875675.1 (Actinomycetota); 10 of 11 orthologous groups present.

- PrsA, Phosphoribosylpyrophosphate synthetase (COG0462; EC 2.7.6.1): TI83_RS03705 (WP_027692420.1, 325 aa), TI83_RS10300 (WP_027692044.1, 336 aa)
- HisG, ATP phosphoribosyltransferase (COG0040; EC 2.4.2.17): TI83_RS07010 (WP_027691468.1, 279 aa)
- HisI2, Phosphoribosyl-ATP pyrophosphohydrolase (COG0140; EC 3.6.1.31): TI83_RS07015 (WP_027691469.1, 87 aa)
- HisI1, Phosphoribosyl-AMP cyclohydrolase (COG0139; EC 3.5.4.19): TI83_RS07000 (WP_172644889.1, 125 aa)
- HisA, Phosphoribosylformimino-5-aminoimidazole carboxamide ribonucleotide (ProFAR) isomerase (COG0106; EC 5.3.1.16): TI83_RS04560 (WP_027692128.1, 248 aa)
- HisF, Imidazole glycerol-phosphate, synthase subunit (COG0107; EC 4.3.2.10): TI83_RS07005 (WP_042734123.1, 253 aa)
- HisH, Imidazole glycerol-phosphate synthase, glutamine amidotransferase subunit (COG0118; EC 4.3.2.10): TI83_RS04555 (WP_027692127.1, 215 aa)
- HisB2, Imidazole glycerol-phosphate dehydratase (COG0131; EC 4.2.1.19): TI83_RS04550 (WP_027692126.1, 206 aa)
- HisB1/GmhB, Histidinol phosphatase, HAD superfamily (COG0241; EC 3.1.3.15): TI83_RS04280 (WP_228453172.1, 197 aa)
- HisD, Histidinol dehydrogenase (COG0141; EC 1.1.1.23): TI83_RS05065 (WP_042734011.1, 434 aa)
Not found in this genome: HIS2 (COG1387)
